Organism: Arabidopsis thaliana
Source: PlantRegMap

Targets with a motif in open or footprinted chromatin (539):
2A6, ABCG42, ABCG43, ABCI12, ACA1, ACLA-1, ACO2, AHP5, ALPHA DOX2, AMT1;1, AMY2, APT1, ARF1, ASN3, AT1G02030, AT1G02360, AT1G02610, AT1G05020, AT1G05450, AT1G05575, AT1G05700, AT1G06135, AT1G09730, AT1G09740, AT1G10340,
AT1G12030, AT1G12760, AT1G12990, AT1G13480, AT1G13485, AT1G13550, AT1G15530, AT1G15810, AT1G16100, AT1G17850, AT1G17860, AT1G19380, AT1G19390, AT1G19430, AT1G21380, AT1G22330, AT1G22570, AT1G23710, AT1G23840, AT1G26690, AT1G26773, AT1G27695, AT1G28990, AT1G29179, AT1G30540,
AT1G30720, AT1G32172, AT1G33250, AT1G33610, AT1G33612, AT1G34050, AT1G44020, AT1G44160, AT1G45015, AT1G48640, AT1G49032, AT1G50180, AT1G51805, AT1G51850, AT1G52200, AT1G53350, AT1G53625, AT1G53633, AT1G53635, AT1G54450, AT1G56540, AT1G57700, AT1G59570, AT1G59740, AT1G59910,
AT1G59960, AT1G59970, AT1G61460, AT1G61470, AT1G63230, AT1G63350, AT1G63740, AT1G64380, AT1G65486, AT1G65850, AT1G66090, AT1G66780, AT1G68470, AT1G69450, AT1G69900, AT1G69980, AT1G70810, AT1G71170, AT1G71530, AT1G72060, AT1G74270, AT1G74280, AT1G74780, AT1G75710, AT1G76120,
AT1G76600, AT1G76970, AT1G77765, AT1G78190, AT1G78830, AT1G79970, AT1G80450, AT2G01560, AT2G04090, AT2G04680, AT2G13665, AT2G14878, AT2G16530, AT2G16595, AT2G17760, AT2G21550, AT2G23200, AT2G26370, AT2G27090, AT2G27590, AT2G28270, AT2G28770, AT2G32600, AT2G33390, AT2G33847,
AT2G33910, AT2G33950, AT2G34080, AT2G34330, AT2G39390, AT2G39518, AT2G40113, AT2G41120, AT2G41160, AT2G41810, AT2G43560, AT2G44220, AT2G45040, AT2G45500, AT2G46160, AT2G46915, AT2G47200, AT2G47210, AT2G47630, AT3G01730, AT3G01740, AT3G01820, AT3G01830, AT3G01920, AT3G03000,
AT3G05390, AT3G05730, AT3G06142, AT3G09430, AT3G09480, AT3G09490, AT3G09960, AT3G10250, AT3G12020, AT3G12040, AT3G12650, AT3G13335, AT3G13500, AT3G13525, AT3G14140, AT3G14740, AT3G15357, AT3G15518, AT3G16565, AT3G20380, AT3G22060, AT3G22845, AT3G23175, AT3G23570, AT3G24570,
AT3G24580, AT3G25400, AT3G25510, AT3G26440, AT3G26910, AT3G27110, AT3G27416, AT3G27420, AT3G27845, AT3G28480, AT3G28670, AT3G29034, AT3G44400, AT3G46600, AT3G47050, AT3G47670, AT3G48070, AT3G48570, AT3G48710, AT3G49400, AT3G49410, AT3G50010, AT3G50210, AT3G51330, AT3G51360,
AT3G51440, AT3G52710, AT3G54750, AT3G55410, AT3G55840, AT3G57020, AT3G57480, AT3G57700, AT3G57760, AT3G58600, AT3G58610, AT3G59695, AT3G60180, AT3G61390, AT3G62080, AT3G62120, AT3G62200, AT3G62220, AT3G63360, AT4G00955, AT4G03260, AT4G03460, AT4G08360, AT4G11630, AT4G12010,
AT4G12840, AT4G13500, AT4G13860, AT4G15070, AT4G16162, AT4G16563, AT4G17250, AT4G17486, AT4G20000, AT4G20770, AT4G22530, AT4G22850, AT4G22860, AT4G23610, AT4G26550, AT4G27480, AT4G30150, AT4G32360, AT4G32870, AT4G33565, AT4G34035, AT4G34180, AT4G36660, AT4G38820, AT4G40011,
AT5G04730, AT5G05230, AT5G05330, AT5G05400, AT5G07360, AT5G07770, AT5G08450, AT5G08460, AT5G09630, AT5G11325, AT5G11500, AT5G11850, AT5G11970, AT5G12880, AT5G13950, AT5G14020, AT5G15870, AT5G16170, AT5G17820, AT5G18210, AT5G18360, AT5G19230, AT5G19290, AT5G20045, AT5G23340,
AT5G24040, AT5G25050, AT5G25440, AT5G25450, AT5G25470, AT5G25920, AT5G27010, AT5G27020, AT5G28295, AT5G37210, AT5G38610, AT5G39020, AT5G39770, AT5G39850, AT5G40860, AT5G41100, AT5G42440, AT5G43440, AT5G43960, AT5G44400, AT5G44910, AT5G44920, AT5G46780, AT5G47980, AT5G50890,
AT5G51180, AT5G53030, AT5G53050, AT5G53080, AT5G53940, AT5G54850, AT5G54855, AT5G54860, AT5G55131, AT5G55600, AT5G55610, AT5G57230, AT5G58720, AT5G59500, AT5G59680, AT5G59700, AT5G59990, AT5G61560, AT5G62150, AT5G62420, AT5G63200, AT5G66240, AT5G66270, AT5G66810, AT5G67220,
ATB' GAMMA, ATL15, ATSAC1B, ATSPO11-1, ATSYTF, BAK1, BBX13, BIA1, BPEp, CAF1b, CAM2, CAM3, Cand6, CARA, CAT2, CAT8, CBL7, CER2, CERK1, CHIA, CK1, CKL13, ckl4, CNX5, CPC,
CPK6, CRK10, CRK11, CRK26, CRK34, CSLB01, CYCD2;1, CYCD3;3, CYP704A2, CYP705A12, CYP705A22, CYP705A33, CYP705A5, CYP705A6, CYP705A8, CYP71B5, CYP721A1, CYP81D3, CYT1, DAF1, DAR6, DIN2, EDA3, EDA8, EIF4B2,
EMB2024, EMB3127, EMB3137, EMB3147, ENGase85A, EP3, ERF4, ERF53, ERF8, ERO1, EXO70C1, EXO70C2, EXO70H3, EXPA8, FAMT, FBH1, FBH3, FBW2, FH8, FKF1, FLA14, FRU, FUT10, GAUT6, GCS1,
GER1, GER2, GLP5, GMD1, GSO1, GUT2, HAE, HAOX1, HB24, HDG7, HLECRK, IDD12, IDL1, IIL1, INT4, IPK2a, IRX14-L, IWS1, JAZ1, KAC1, KCS7, LACS4, LCV3, LDOX, LHCB3,
LPA1, LUL3, LUL4, LYK4, LYK5, MAPKKK14, MED6, MEE16, MEE39, MEK1, MIR157c, MKS1, MLO6, MMD1, MOT1, MPK2, MRPL11, mtHsc70-1, NAK, NGA1, NHL3, NHO1, NHX4, NiaP, NIP5;1,
NodGS, NPR4, OASA2, OBE1, OCT2, OTP86, P4H5, PA200, PCB2, PDE149, PDE337, pEARLI4, PEP7, PHF1, PIP5K3, PIRL1, PLL2, PLL3, POLA2, PP2-A3, PP2-B5, PP2-B6, PP2C5, PPI2, PRL,
PROPEP3, PROT2, PSAD-2, PSY1, PUB22, PUP8, PYD2, RBL6, REM1, RGXT2, RHS19, RIN4, RLP52, RLP9, RNR2A, RPL12-C, RPM1, RTL1, SAE2, SAP10, SCPL19, SCRL21, SDH1-2, SDH2-3, SDR5,
SE, SIG2, SK1, sks4, SLAH4, SNRK2.7, SPPL4, SPT42, STE1, SUB, SUMO3, SUT2, TAS3, TLP9, TO1, TOM22-V, TPR1, TRX5, TUA4, UGT71D1, UPS1, UPS5, UREG, UTr7, UXS6,
VDAC4, VSR5, WAKL2, WAKL4, WAKL6, WAVH2, WDR5b, WRKY15, WRKY19, WRKY29, WRKY9, XEG113, YSL8, ZIP2

Regulon: WRKY26 targets
Transcription factor gene: AT5G07100
